Pathway: Fructose and mannose metabolism - Nostoc edaphicum
KEGG pathway ned00051
Organism: Nostoc edaphicum (Prokaryotes > Bacteria > Cyanobacteriota > Nostoc)
Derived from the reference map by orthology, which does not show that the pathway is active here.
Class: Metabolism > Carbohydrate metabolism

[GDP-Man biosynthesis, Fru-6P => GDP-Man (module M01000, complete in this genome)]
Step 1: D-Fructose 6-phosphate <=> D-Mannose 6-phosphate. D-Mannose 6-phosphate <=> D-Fructose 6-phosphate (R00772, EC 5.3.1.8). Catalysed by mannose-6-phosphate isomerase: HUN01_14820, HUN01_25130.
Step 2: D-Mannose 6-phosphate <=> D-Mannose 1-phosphate (R01818, EC 5.4.2.8). Catalysed by mannose-1-phosphate guanylyltransferase / phosphomannomutase: HUN01_30895.
Step 3: D-Mannose 1-phosphate => GDP-mannose. GTP + D-Mannose 1-phosphate <=> Diphosphate + GDP-mannose (R00885, EC 2.7.7.13). Catalysed by mannose-1-phosphate guanylyltransferase: HUN01_17280; mannose-1-phosphate guanylyltransferase / phosphomannomutase: HUN01_30895.

[GDP-L-Fuc biosynthesis, GDP-Man => GDP-L-Fuc (module M01016, complete in this genome)]
Step 1: GDP-mannose => GDP-4-dehydro-6-deoxy-D-mannose. GDP-mannose <=> GDP-4-dehydro-6-deoxy-D-mannose + H2O (R00888, EC 4.2.1.47). Catalysed by GDPmannose 4,6-dehydratase: HUN01_05060, gmd (HUN01_16075).
Step 2: GDP-4-dehydro-6-deoxy-D-mannose => GDP-L-fucose. GDP-L-fucose + NADP+ <=> GDP-4-dehydro-6-deoxy-D-mannose + NADPH + H+ (R05692, EC 1.1.1.271). Catalysed by GDP-L-fucose synthase: HUN01_16080.

[Further reactions]
- D-Fructose => D-Fructose 6-phosphate. ATP + D-Fructose <=> ADP + D-Fructose 6-phosphate (R00760, EC 2.7.1.4). Catalysed by fructokinase: HUN01_05320.
- D-Fructose 6-phosphate => D-Fructose 1,6-bisphosphate. ATP + D-Fructose 6-phosphate <=> ADP + D-Fructose 1,6-bisphosphate (R00756, EC 2.7.1.11). Catalysed by ATP-dependent phosphofructokinase / diphosphate-dependent phosphofructokinase: HUN01_22430.
- D-Fructose 1,6-bisphosphate => D-Fructose 6-phosphate. D-Fructose 1,6-bisphosphate + H2O <=> D-Fructose 6-phosphate + Orthophosphate (R00762, EC 3.1.3.11). Catalysed by fructose-1,6-bisphosphatase I: fbp (HUN01_10230); fructose-1,6-bisphosphatase II / sedoheptulose-1,7-bisphosphatase: glpX (HUN01_14640).
- D-Fructose 6-phosphate <=> D-Fructose 1,6-bisphosphate. Diphosphate + D-Fructose 6-phosphate <=> Orthophosphate + D-Fructose 1,6-bisphosphate (R00764, EC 2.7.1.90). Catalysed by ATP-dependent phosphofructokinase / diphosphate-dependent phosphofructokinase: HUN01_22430.
- D-Fructose 1,6-bisphosphate <=> D-Glyceraldehyde 3-phosphate. D-Fructose 1,6-bisphosphate <=> Glycerone phosphate + D-Glyceraldehyde 3-phosphate (R01068, EC 4.1.2.13). Catalysed by fructose-bisphosphate aldolase, class II: fba (HUN01_16195); fructose-bisphosphate aldolase, class I: HUN01_34235.
- D-Glyceraldehyde 3-phosphate <=> Glycerone phosphate (R01015, EC 5.3.1.1). Catalysed by triosephosphate isomerase (TIM): HUN01_26105.
- D-Fructose 1-phosphate <=> Glycerone phosphate + D-Glyceraldehyde (R02568, EC 4.1.2.13). Catalysed by fructose-bisphosphate aldolase, class II: fba; fructose-bisphosphate aldolase, class I: HUN01_34235.
- D-Sorbitol <=> D-Fructose. D-Sorbitol + NAD+ <=> D-Fructose + NADH + H+ (R00875, EC 1.1.1.14). Catalysed by L-iditol 2-dehydrogenase: HUN01_14220, HUN01_29510.
- D-Allose 6-phosphate <=> D-Allulose 6-phosphate (R09030, EC 5.3.1.6). Catalysed by ribose 5-phosphate isomerase B: HUN01_29710.

[Modules complete in this genome]
- GDP-L-Fuc biosynthesis, GDP-Man => GDP-L-Fuc (M01016)
- GDP-Man biosynthesis, Fru-6P => GDP-Man (M01000)
